Carbohydrate-active enzymes of one genome, by CAZy family (locus or protein name [GenBank protein]).
Glycoside Hydrolases (GH) in 18 proteins; GlycosylTransferases (GT) in 28 proteins; Carbohydrate Esterases (CE) in 2 proteins; Carbohydrate-Binding Modules (CBM) in 3 proteins

GH3
  HYN24_07210 [AXS79825.1]
GH23
  HYN24_05540 (MltF) [AXS79530.1]
  HYN24_14055 [AXS81567.1]
  HYN24_09015 [AXS81485.1]
  HYN24_08895 [AXS80125.1]
  HYN24_02785 [AXS79059.1]
  HYN24_15375 [AXS81293.1]
  HYN24_13090 [AXS81553.1]
GH23+CBM50
  HYN24_05580 [AXS79537.1]
GH33
  HYN24_02415 [AXS78988.1]
GH39
  HYN24_08835 [AXS80114.1]
GH73
  HYN24_03470 (FlgJ) [AXS79175.1]
GH102
  HYN24_13620 [AXS80969.1]
GH103
  HYN24_08515 (MltB) [AXS81478.1]
GH104
  HYN24_07400 [AXS79856.1]
GH171
  HYN24_13665 [AXS80978.1]
GHnc
  HYN24_00585 [AXS78663.1]
  HYN24_07705 (MltG) [AXS79912.1]
GT2
  HYN24_00820 [AXS78707.1]
  HYN24_03610 [AXS79202.1]
  HYN24_00815 [AXS78706.1]
  HYN24_10210 [AXS80361.1]
  HYN24_10220 [AXS80362.1]
  HYN24_00800 [AXS78703.1]
  HYN24_15660 [AXS81342.1]
  HYN24_12740 [AXS80810.1]
GT4
  HYN24_13130 [AXS80880.1]
  HYN24_13150 [AXS80884.1]
  HYN24_08850 [AXS80117.1]
  HYN24_08845 [AXS80116.1]
GT9
  HYN24_14690 (WaaC) [AXS81168.1]
  HYN24_11895 (WaaF) [AXS80660.1]
  HYN24_00810 [AXS78705.1]
GT19
  HYN24_08335 [AXS80027.1]
GT26
  HYN24_08855 [AXS80118.1]
GT28
  HYN24_12855 (MurG) [AXS80833.1]
GT30
  HYN24_14685 [AXS81167.1]
GT51
  HYN24_08755 [AXS80098.1]
  HYN24_14620 (MtgA) [AXS81157.1]
  HYN24_01060 [AXS78747.1]
GT70
  HYN24_07370 [AXS79850.1]
GT104
  HYN24_07220 (EarP) [AXS79827.1]
GT119
  HYN24_00590 (RodA) [AXS78664.1]
  HYN24_12860 (FtsW) [AXS80834.1]
GTnc
  HYN24_08840 [AXS80115.1]
  HYN24_00795 [AXS78702.1]
CE4
  HYN24_15610 [AXS81334.1]
CE11
  HYN24_12825 [AXS80827.1]
CBM50
  HYN24_00110 [AXS78577.1]
  HYN24_08525 [AXS80058.1]

The entry described above is Dechloromonas sp. HYN0024.